M569_11942 targets
Genlisea aurea, PlantRegMap

Method: promoter scan with the factor's binding motif, no further support

Genes with the motif in their promoter (280):
M569_00449, M569_04599, M569_06328, M569_04297, M569_11311, M569_03440, M569_04455, M569_12410, M569_03827, M569_11456, M569_10871, M569_16519, M569_14367, M569_00850, M569_00810, M569_05430, M569_11308, M569_13402, M569_08908, M569_00421, M569_04418, M569_03790, M569_12492, M569_14467, M569_03105,
M569_11927, M569_10230, M569_15260, M569_17658, M569_07141, M569_05140, M569_00078, M569_13129, M569_10511, M569_06318, M569_15294, M569_03068, M569_10184, M569_04048, M569_01357, M569_03830, M569_12721, M569_00945, M569_08099, M569_03791, M569_16045, M569_05960, M569_07234, M569_10531, M569_11597,
M569_11044, M569_07814, M569_14651, M569_03984, M569_02394, M569_04005, M569_04945, M569_12338, M569_16337, M569_08227, M569_00050, M569_13251, M569_12713, M569_11917, M569_06079, M569_16025, M569_17384, M569_06294, M569_10194, M569_11668, M569_13390, M569_14332, M569_11143, M569_06290, M569_16788,
M569_17445, M569_06142, M569_13448, M569_08843, M569_00604, M569_15085, M569_02216, M569_04153, M569_08750, M569_02383, M569_04907, M569_00144, M569_11242, M569_01883, M569_12625, M569_03149, M569_05019, M569_12758, M569_07974, M569_15010, M569_15292, M569_04911, M569_02975, M569_17477, M569_01694,
M569_00264, M569_02863, M569_03284, M569_09910, M569_09694, M569_04076, M569_05310, M569_17233, M569_04678, M569_13948, M569_09891, M569_07495, M569_08479, M569_08344, M569_16382, M569_10494, M569_07768, M569_06711, M569_00797, M569_05232, M569_16956, M569_07537, M569_13156, M569_12983, M569_10883,
M569_13588, M569_13100, M569_16330, M569_10325, M569_00898, M569_11200, M569_04088, M569_04358, M569_03341, M569_04459, M569_09568, M569_01387, M569_00241, M569_01604, M569_14782, M569_13939, M569_06918, M569_00942, M569_05618, M569_02306, M569_09274, M569_07521, M569_05582, M569_08480, M569_14799,
M569_08888, M569_14479, M569_05196, M569_01154, M569_07013, M569_04821, M569_09250, M569_05114, M569_17671, M569_08157, M569_05342, M569_11962, M569_01814, M569_14102, M569_07323, M569_08731, M569_16437, M569_09890, M569_06894, M569_14811, M569_10785, M569_05360, M569_04882, M569_11768, M569_02535,
M569_07358, M569_06710, M569_09581, M569_02115, M569_02307, M569_02279, M569_03756, M569_16381, M569_17482, M569_10026, M569_06287, M569_16827, M569_16533, M569_06719, M569_07843, M569_04682, M569_12837, M569_10169, M569_03330, M569_14094, M569_13900, M569_03281, M569_10476, M569_16654, M569_00509,
M569_00403, M569_07706, M569_04776, M569_02818, M569_10326, M569_10885, M569_12086, M569_00994, M569_15410, M569_16946, M569_13300, M569_10773, M569_07724, M569_10480, M569_04541, M569_11506, M569_17399, M569_13143, M569_00792, M569_09486, M569_14478, M569_08563, M569_01934, M569_09487, M569_15891,
M569_10174, M569_14191, M569_03558, M569_06560, M569_16995, M569_04121, M569_05699, M569_11594, M569_11202, M569_01697, M569_11034, M569_13997, M569_01926, M569_11312, M569_03844, M569_10542, M569_09707, M569_00565, M569_14546, M569_07695, M569_00334, M569_08482, M569_02070, M569_12508, M569_04899,
M569_14736, M569_08228, M569_12586, M569_16287, M569_13050, M569_12025, M569_00049, M569_01972, M569_17267, M569_15615, M569_13433, M569_10767, M569_17372, M569_17279, M569_07972, M569_05469, M569_16787, M569_09438, M569_11366, M569_03017, M569_15414, M569_07860, M569_04211, M569_01059, M569_05120,
M569_10445, M569_10270, M569_17298, M569_08597, M569_02229
